Solute transport > carrier-mediated transport > APC superfamily > AAAP family > amino acid transporter (ANT)
Punica granatum, MapMan bin assignment (PLAZA 5.0)

Identifier: 24.2.3.4.4
Parent bin: Solute transport > carrier-mediated transport > APC superfamily > AAAP family

Genes assigned to this bin (4):
PGR142G3945, PGR142G2687, PGR042G1928, PGR042G1545
